Organism: Diplodia corticola. Proteins placed by automatic annotation (unreviewed entries).

Sub-pathway: L-glutamate from 2-oxoglutarate and L-glutamine (NAD(+) route)
Step 1 of 1: glutamate synthase (NADH) (EC 1.4.1.14). Genes: BKCO1_4400096 (A0A1J9RGW4)
  2 L-glutamate + NAD(+) = L-glutamine + 2-oxoglutarate + NADH + H(+) [RHEA:13753]

Pathway: L-glutamate biosynthesis via GLT pathway (amino-acid biosynthesis) in Diplodia corticola.
